Protein neddylation in Arachis duranensis

Class: Protein modification. Proteins placed by automatic annotation (unreviewed entries).

Other members. Genes: LOC107477736 (A0A6P4CL12), LOC107482638 (A0A6P4CXI9)
